3-deoxy-D-manno-octulosonate biosynthesis in Corallococcus coralloides DSM 2259

Class: Carbohydrate biosynthesis. Proteins placed by automatic annotation (unreviewed entries).

Sub-pathway: 3-deoxy-D-manno-octulosonate from D-ribulose 5-phosphate
Step 2 of 3: 3-deoxy-8-phosphooctulonate synthase (EC 2.5.1.55). Genes: kdsA (COCOR_01034, H8MMV1)
  D-arabinose 5-phosphate + phosphoenolpyruvate + H2O = 3-deoxy-alpha-D-manno-2-octulosonate-8-phosphate + phosphate [RHEA:14053]
